L-lysine biosynthesis via DAP pathway in Segatella copri DSM 18205

Class: Amino-acid biosynthesis. Proteins placed by automatic annotation (unreviewed entries).

Sub-pathway: (S)-tetrahydrodipicolinate from L-aspartate
Step 1 of 4: aspartate kinase (EC 2.7.2.4). Genes: PREVCOP_03722 (D1P965)
  L-aspartate + ATP = 4-phospho-L-aspartate + ADP [RHEA:23776]
Step 1 of 4: aspartate kinase (EC 2.7.2.4); homoserine dehydrogenase (EC 1.1.1.3). Genes: PREVCOP_06054 (D1PFP6)
  L-aspartate + ATP = 4-phospho-L-aspartate + ADP [RHEA:23776]
  L-homoserine + NADP(+) = L-aspartate 4-semialdehyde + NADPH + H(+) [RHEA:15761]
  L-homoserine + NAD(+) = L-aspartate 4-semialdehyde + NADH + H(+) [RHEA:15757]
Step 2 of 4: aspartate-semialdehyde dehydrogenase (EC 1.2.1.11). Genes: asd (PREVCOP_05587, D1PED9)
  L-aspartate 4-semialdehyde + phosphate + NADP(+) = 4-phospho-L-aspartate + NADPH + H(+) [RHEA:24284]
Step 3 of 4: 4-hydroxy-tetrahydrodipicolinate synthase (EC 4.3.3.7). Genes: dapA (PREVCOP_04026, D1P9U6)
  L-aspartate 4-semialdehyde + pyruvate = (2S,4S)-4-hydroxy-2,3,4,5-tetrahydrodipicolinate + H2O + H(+) [RHEA:34171]

Sub-pathway: DL-2,6-diaminopimelate from (S)-tetrahydrodipicolinate
Step 1 of 1: diaminopimelate dehydrogenase (EC 1.4.1.16). Genes: PREVCOP_06709 (D1PHI9)
  meso-2,6-diaminopimelate + NADP(+) + H2O = (S)-2-amino-6-oxoheptanedioate + NH4(+) + NADPH + H(+) [RHEA:13561]

Sub-pathway: LL-2,6-diaminopimelate from (S)-tetrahydrodipicolinate (aminotransferase route)
Step 1 of 1: LL-diaminopimelate aminotransferase (EC 2.6.1.83). Genes: dapL (PREVCOP_06842, D1PHW5)
  (2S,6S)-2,6-diaminopimelate + 2-oxoglutarate = (S)-2,3,4,5-tetrahydrodipicolinate + L-glutamate + H2O + H(+) [RHEA:23988]

Sub-pathway: DL-2,6-diaminopimelate from LL-2,6-diaminopimelate
Step 1 of 1: diaminopimelate epimerase (EC 5.1.1.7). Genes: dapF (PREVCOP_06843, D1PHW6)
  (2S,6S)-2,6-diaminopimelate = meso-2,6-diaminopimelate [RHEA:15393]

Sub-pathway: L-lysine from DL-2,6-diaminopimelate
Step 1 of 1: diaminopimelate decarboxylase (EC 4.1.1.20). Genes: lysA (PREVCOP_03721, D1P964)
  meso-2,6-diaminopimelate + H(+) = L-lysine + CO2 [RHEA:15101]
